Organism: Glossina brevipalpis. Proteins placed by automatic annotation (unreviewed entries).

Sub-pathway: D-ribose 5-phosphate from D-ribulose 5-phosphate (non-oxidative stage)
Step 1 of 1: ribose-5-phosphate isomerase (EC 5.3.1.6). Genes: GBRI020965 (A0A1A9WIG3)
  aldehydo-D-ribose 5-phosphate = D-ribulose 5-phosphate [RHEA:14657]

Sub-pathway: D-glyceraldehyde 3-phosphate and beta-D-fructose 6-phosphate from D-ribose 5-phosphate and D-xylulose 5-phosphate (non-oxidative stage)
Step 2 of 3: transaldolase (EC 2.2.1.2). Genes: GBRI012148 (A0A1A9WAD1)
  D-sedoheptulose 7-phosphate + D-glyceraldehyde 3-phosphate = D-erythrose 4-phosphate + beta-D-fructose 6-phosphate [RHEA:17053]

Sub-pathway: D-ribulose 5-phosphate from D-glucose 6-phosphate (oxidative stage)
Step 1 of 3: glucose-6-phosphate dehydrogenase (NADP(+)) (EC 1.1.1.49); glucose-6-phosphate dehydrogenase [NAD(P)(+)] (EC 1.1.1.363). Genes: GBRI029346 (A0A1A9WRD3)
  D-glucose 6-phosphate + NADP(+) = 6-phospho-D-glucono-1,5-lactone + NADPH + H(+) [RHEA:15841]
Step 2 of 3: 6-phosphogluconolactonase (EC 3.1.1.31). Genes: GBRI009914 (A0A1A9W8E1)
  6-phospho-D-glucono-1,5-lactone + H2O = 6-phospho-D-gluconate + H(+) [RHEA:12556]
Step 3 of 3: phosphogluconate dehydrogenase (NADP(+)-dependent, decarboxylating) (EC 1.1.1.44). Genes: GBRI040679 (A0A1A9X1G2)
  6-phospho-D-gluconate + NADP(+) = D-ribulose 5-phosphate + CO2 + NADPH [RHEA:10116]

Pathway: pentose phosphate pathway (carbohydrate degradation) in Glossina brevipalpis.
